Pathway: Caprolactam degradation - Enterobacteriaceae bacterium S05
KEGG pathway ebu00930
Organism: Enterobacteriaceae bacterium S05 (Prokaryotes > Bacteria > Enterobacteria > unclassified Enterobacteriaceae)
The steps and any description are KEGG's general ones. This genome's genes are matched to them by orthology.
Class: Metabolism > Xenobiotics biodegradation and metabolism

[Reactions]
5-Carboxy-2-pentenoyl-CoA => (3S)-3-Hydroxyadipyl-CoA. 5-Carboxy-2-pentenoyl-CoA + H2O <=> (3S)-3-Hydroxyadipyl-CoA (R06942, EC 4.2.1.17). Catalysed by enoyl-CoA hydratase: CUC76_03680; 3-hydroxyacyl-CoA dehydrogenase / enoyl-CoA hydratase / 3-hydroxybutyryl-CoA epimerase: CUC76_22750; 3-hydroxyacyl-CoA dehydrogenase / enoyl-CoA hydratase / 3-hydroxybutyryl-CoA epimerase / enoyl-CoA isomerase: fadB (CUC76_14410).
(3S)-3-Hydroxyadipyl-CoA => 3-Oxoadipyl-CoA. (3S)-3-Hydroxyadipyl-CoA + NAD+ <=> 3-Oxoadipyl-CoA + NADH + H+ (R06941, EC 1.1.1.35). Catalysed by 3-hydroxyacyl-CoA dehydrogenase / enoyl-CoA hydratase / 3-hydroxybutyryl-CoA epimerase: CUC76_22750; 3-hydroxyacyl-CoA dehydrogenase / enoyl-CoA hydratase / 3-hydroxybutyryl-CoA epimerase / enoyl-CoA isomerase: fadB.
